S-adenosyl-L-methionine biosynthesis in Butyrivibrio proteoclasticus B316

Class: Amino-acid biosynthesis. Proteins placed by automatic annotation (unreviewed entries).

Sub-pathway: S-adenosyl-L-methionine from L-methionine
Step 1 of 1: methionine adenosyltransferase (EC 2.5.1.6). Genes: metK (bpr_I2769, E0RZT5)
  L-methionine + ATP + H2O = S-adenosyl-L-methionine + phosphate + diphosphate [RHEA:21080]
